D-ribose degradation in Fructilactobacillus lindneri DSM 20690 = JCM 11027

Class: Carbohydrate metabolism. Proteins placed by automatic annotation (unreviewed entries).

Sub-pathway: D-ribose 5-phosphate from beta-D-ribopyranose
Step 2 of 2: ribokinase (EC 2.7.1.15). Genes: rbsK (IV52_GL000156, A0A0R2JWH0)
  D-ribose + ATP = D-ribose 5-phosphate + ADP + H(+) [RHEA:13697]
